Organism: Paenibacillus kribbensis. Proteins placed by automatic annotation (unreviewed entries).

Member: D-alanine--D-alanine ligase (EC 6.3.2.4). Genes: ddl (B4V02_21420, A0A222WR22)
  2 D-alanine + ATP = D-alanyl-D-alanine + ADP + phosphate + H(+) [RHEA:11224]
Member: UDP-N-acetylmuramate dehydrogenase (EC 1.3.1.98). Genes: murB (B4V02_08740, A0A222WJV2)
  UDP-N-acetyl-alpha-D-muramate + NADP(+) = UDP-N-acetyl-3-O-(1-carboxyvinyl)-alpha-D-glucosamine + NADPH + H(+) [RHEA:12248]
Member: glutamate racemase (EC 5.1.1.3). Genes: murI (B4V02_14610, A0A222WPF9), murI (B4V02_16485, A0A222WVV1)
  L-glutamate = D-glutamate [RHEA:12813]
Member: UDP-N-acetylmuramoyl-L-alanine--D-glutamate ligase (EC 6.3.2.9). Genes: murD (B4V02_08725, A0A222WJY0)
  UDP-N-acetyl-alpha-D-muramoyl-L-alanine + D-glutamate + ATP = UDP-N-acetyl-alpha-D-muramoyl-L-alanyl-D-glutamate + ADP + phosphate + H(+) [RHEA:16429]
Member: UDP-N-acetylglucosamine 1-carboxyvinyltransferase (EC 2.5.1.7). Genes: murA (B4V02_02035, A0A222WHT9), murA (B4V02_24560, A0A222WSP1), murA (B4V02_08745, A0A222WUV8)
  phosphoenolpyruvate + UDP-N-acetyl-alpha-D-glucosamine = UDP-N-acetyl-3-O-(1-carboxyvinyl)-alpha-D-glucosamine + phosphate [RHEA:18681]
Member: UDP-N-acetylmuramate--L-alanine ligase (EC 6.3.2.8). Genes: murC (B4V02_05975, A0A222WVT7)
  UDP-N-acetyl-alpha-D-muramate + L-alanine + ATP = UDP-N-acetyl-alpha-D-muramoyl-L-alanine + ADP + phosphate + H(+) [RHEA:23372]
Member: UDP-N-acetylmuramoyl-L-alanyl-D-glutamate--2,6-diaminopimelate ligase (EC 6.3.2.13). Genes: murE (B4V02_08710, A0A222WLC8)
  UDP-N-acetyl-alpha-D-muramoyl-L-alanyl-D-glutamate + meso-2,6-diaminopimelate + ATP = UDP-N-acetyl-alpha-D-muramoyl-L-alanyl-gamma-D-glutamyl-meso-2,6-diaminopimelate + ADP + phosphate + H(+) [RHEA:23676]
Member: UDP-N-acetylmuramoyl-tripeptide--D-alanyl-D-alanine ligase (EC 6.3.2.10). Genes: murF (B4V02_08715, A0A222WKU1)
  D-alanyl-D-alanine + UDP-N-acetyl-alpha-D-muramoyl-L-alanyl-gamma-D-glutamyl-meso-2,6-diaminopimelate + ATP = UDP-N-acetyl-alpha-D-muramoyl-L-alanyl-gamma-D-glutamyl-meso-2,6-diaminopimeloyl-D-alanyl-D-alanine + ADP + phosphate + H(+) [RHEA:28374]
Member: phospho-N-acetylmuramoyl-pentapeptide-transferase (EC 2.7.8.13). Genes: mraY (B4V02_08720, A0A222WKW8)
  UDP-N-acetyl-alpha-D-muramoyl-L-alanyl-gamma-D-glutamyl-meso-2,6-diaminopimeloyl-D-alanyl-D-alanine + di-trans,octa-cis-undecaprenyl phosphate = di-trans,octa-cis-undecaprenyl diphospho-N-acetyl-alpha-D-muramoyl-L-alanyl-D-glutamyl-meso-2,6-diaminopimeloyl-D-alanyl-D-alanine + UMP [RHEA:28386]
Member: undecaprenyldiphospho-muramoylpentapeptide beta-N-acetylglucosaminyltransferase (EC 2.4.1.227). Genes: murG (B4V02_08735, A0A222WJV0)
  di-trans,octa-cis-undecaprenyl diphospho-N-acetyl-alpha-D-muramoyl-L-alanyl-D-glutamyl-meso-2,6-diaminopimeloyl-D-alanyl-D-alanine + UDP-N-acetyl-alpha-D-glucosamine = di-trans,octa-cis-undecaprenyl diphospho-[N-acetyl-alpha-D-glucosaminyl-(1->4)]-N-acetyl-alpha-D-muramoyl-L-alanyl-D-glutamyl-meso-2,6-diaminopimeloyl-D-alanyl-D-alanine + UDP + H(+) [RHEA:31227]
Other members. Genes: B4V02_10210 (A0A222WM26), B4V02_14845 (A0A222WMV6), B4V02_16240 (A0A222WPS3), amj (B4V02_09795, A0A222WTQ8), B4V02_24790 (A0A222WV42)

Pathway: peptidoglycan biosynthesis (cell wall biogenesis) in Paenibacillus kribbensis.
